Glycerophospholipid metabolism in Staphylococcus nepalensis ERR2221195 (part 2 of 2)
Subsystem of AGORA2 Staphylococcus nepalensis ERR2221195, a genome-scale metabolic model of Staphylococcus nepalensis ERR2221195, version 2.01. It holds 158 reactions and 27 genes.

82. isopentadecanoyl-CDPdiacylglycerolsn-glycerol-3-phosphate 3-phosphatidyltransferase (PGSAI15), EC 2.7.8.5
   CDP-1,2-diisopentadecanoylglycerol (13-methyl-tetradecanoyl, iso-C15) + Glycerol 3-phosphate → CMP + H+ + Phosphatidylglycerophosphate (13-methyltetradecanoyl, iso-C15)  (cytosol)
   Genes: ERR2221195.contigs.RAST.CDS.2277

83. isohexadecanoyl-glycerol-3-phosphate O-acyltransferase (G3PATI16), EC 2.3.1.15
   Glycerol 3-phosphate + H+ + fa6coa,Iso-C16:0 CoA Isohexadecanoyl-CoA → 1-isohexadecanoyl-sn-glycerol 3-phosphate (14-methyl-pentadecanoyl, iso-C16) + CoA  (cytosol)
   Genes: ERR2221195.contigs.RAST.CDS.145 and ERR2221195.contigs.RAST.CDS.2198

84. isohexadecanoyl-1-acylglycerol-3-phosphate O-acyltransferase (ACOAAGPATI16), EC 2.3.1.51
   1-isohexadecanoyl-sn-glycerol 3-phosphate (14-methyl-pentadecanoyl, iso-C16) + fa6coa,Iso-C16:0 CoA Isohexadecanoyl-CoA → CoA + H+ + 1,2-diisohexadecanoyl-sn-glycerol 3-phosphate (14-methyl-pentadecanoyl, iso-C16)  (cytosol)
   Genes: ERR2221195.contigs.RAST.CDS.1080

85. isohexadecanoyl-phosphatidate cytidylyltransferase (DASYNI16), EC 2.7.7.41
   CTP + H+ + 1,2-diisohexadecanoyl-sn-glycerol 3-phosphate (14-methyl-pentadecanoyl, iso-C16) → CDP-1,2-diisohexadecanoylglycerol (14-methyl-pentadecanoyl, iso-C16) + Diphosphate  (cytosol)
   Genes: ERR2221195.contigs.RAST.CDS.2301

86. isohexadecanoyl-CDPdiacylglycerolsn-glycerol-3-phosphate 3-phosphatidyltransferase (PGSAI16), EC 2.7.8.5
   CDP-1,2-diisohexadecanoylglycerol (14-methyl-pentadecanoyl, iso-C16) + Glycerol 3-phosphate → CMP + H+ + Phosphatidylglycerophosphate (14-methylpentadecanoyl, iso-C16)  (cytosol)
   Genes: ERR2221195.contigs.RAST.CDS.2277

87. isoheptadecanoyl-glycerol-3-phosphate O-acyltransferase (G3PATI17), EC 2.3.1.15
   Glycerol 3-phosphate + fa11coa, Iso-C17:0 CoA Isoheptadecanoyl-CoA → 1-isoheptadecanoyl-sn-glycerol 3-phosphate (15-methyl-hexadecanoyl, iso-C17) + CoA  (cytosol)
   Genes: ERR2221195.contigs.RAST.CDS.2198 and ERR2221195.contigs.RAST.CDS.145

88. isoheptadecanoyl-1-acylglycerol-3-phosphate O-acyltransferase (ACOAAGPATI17), EC 2.3.1.51
   1-isoheptadecanoyl-sn-glycerol 3-phosphate (15-methyl-hexadecanoyl, iso-C17) + fa11coa, Iso-C17:0 CoA Isoheptadecanoyl-CoA → CoA + 1,2-diisoheptadecanoyl-sn-glycerol 3-phosphate (15-methyl-hexadecanoyl, iso-C17)  (cytosol)
   Genes: ERR2221195.contigs.RAST.CDS.1080

89. isoheptadecanoyl-phosphatidate cytidylyltransferase (DASYNI17), EC 2.7.7.41
   CTP + H+ + 1,2-diisoheptadecanoyl-sn-glycerol 3-phosphate (15-methyl-hexadecanoyl, iso-C17) → CDP-1,2-diisoheptadecanoylglycerol (15-methyl-hexadecanoyl, iso-C17) + Diphosphate  (cytosol)
   Genes: ERR2221195.contigs.RAST.CDS.2301

90. isoheptadecanoyl-CDPdiacylglycerolsn-glycerol-3-phosphate 3-phosphatidyltransferase (PGSAI17), EC 2.7.8.5
   CDP-1,2-diisoheptadecanoylglycerol (15-methyl-hexadecanoyl, iso-C17) + Glycerol 3-phosphate → CMP + H+ + Phosphatidylglycerophosphate (15-methyl-hexadecanoyl, iso-C17)  (cytosol)
   Genes: ERR2221195.contigs.RAST.CDS.2277

91. isoheptadecanoyl-Phosphatidylglycerophosphate phosphohydrolase (PGPPI17), EC 3.1.3.27
   H2O + Phosphatidylglycerophosphate (15-methyl-hexadecanoyl, iso-C17) → Phosphatidylglycerol (15-methyl-hexadecanoyl, iso-C17) + phosphate  (cytosol)

92. isoheptadecanoyl-CDPdiacylglycerol-serine O-phosphatidyltransferase (PSSAI17), EC 2.7.8.8
   CDP-1,2-diisoheptadecanoylglycerol (15-methyl-hexadecanoyl, iso-C17) + L-serine → CMP + H+ + Phosphatidylserine (15-methyl-hexadecanoyl, iso-C17)  (cytosol)

93. isoheptadecanoyl-phosphatidylserine decarboxylase (PSDI17), EC 4.1.1.65
   H+ + Phosphatidylserine (15-methyl-hexadecanoyl, iso-C17) → CO2 + Phosphatidylethanolamine (15-methyl-hexadecanoyl, iso-C17)  (cytosol)

94. glycerol-3-phosphate cytidylyltransferase (G3PCT), EC 2.7.7.39
   CTP + Glycerol 3-phosphate + H+ → CDPglycerol + Diphosphate  (cytosol)
   Genes: ERR2221195.contigs.RAST.CDS.2493

95. Glycerol-3-Phosphate Dehydrogenase (NAD) (G3PD1), EC 1.1.1.94
   Glycerol 3-phosphate + NAD+ ⇌ Dihydroxyacetone phosphate + H+ + NADH  (cytosol)
   Genes: ERR2221195.contigs.RAST.CDS.929

96. Alkaline Phosphatase (ALKP), EC 3.1.3.1
   Dihydroxyacetone phosphate + H2O → glycerone + phosphate  (cytosol)
   Genes: ERR2221195.contigs.RAST.CDS.2544 or ERR2221195.contigs.RAST.CDS.636

97. dihydroxyacetone kinase (DHAK), EC 2.7.1.29
   ATP + glycerone → ADP + Dihydroxyacetone phosphate + H+  (cytosol)
   Genes: ERR2221195.contigs.RAST.CDS.1774 or ERR2221195.contigs.RAST.CDS.1775

98. glycerol-3-phosphate dehydrogenase (NADP) (G3PD2), EC 1.1.1.94
   Glycerol 3-phosphate + NADP+ → Dihydroxyacetone phosphate + H+ + NADPH  (cytosol)
   Genes: ERR2221195.contigs.RAST.CDS.929

99. glycerol-3-phosphate dehydrogenase (ubiquinone-8) (G3PD5), EC 1.1.99.5
   Glycerol 3-phosphate + Ubiquinone-8 → Dihydroxyacetone phosphate + Ubiquinol-8  (cytosol)
   Genes: ERR2221195.contigs.RAST.CDS.2255

100. glycerol-3-phosphate dehydrogenase (menaquinone-8) (G3PD6), EC 1.1.99.5
   Glycerol 3-phosphate + Menaquinone 8 → Dihydroxyacetone phosphate + Menaquinol 8  (cytosol)
   Genes: ERR2221195.contigs.RAST.CDS.2255

101. glycerol-3-phosphate dehydrogenase (demethylmenaquinone-8) (G3PD7), EC 1.1.99.5
   2-Demethylmenaquinone 8 + Glycerol 3-phosphate → 2-Demethylmenaquinol 8 + Dihydroxyacetone phosphate  (cytosol)
   Genes: ERR2221195.contigs.RAST.CDS.2255

102. glycerol 3 phosphate dehydrogenase FAD irreversible (G3PD8i)
   FAD + Glycerol 3-phosphate → Dihydroxyacetone phosphate + FADH2  (cytosol)
   Genes: ERR2221195.contigs.RAST.CDS.2255

103. Phosphatidylserine syntase (n-C18:0) (PSSA180), EC 2.7.8.8
   CDP-1,2-dioctadecanoylglycerol + L-serine → CMP + H+ + phosphatidylserine (dioctadecanoyl, n-C18:0)  (cytosol)

104. Phosphatidylserine decarboxylase (n-C18:0) (PSD180), EC 4.1.1.65
   H+ + phosphatidylserine (dioctadecanoyl, n-C18:0) → CO2 + phosphatidylethanolamine (dioctadecanoyl, n-C18:0)  (cytosol)

105. anteisopentadecanoyl-UDP-glucosyltransferase (monoglucosyl) (AIPDUDPMG)
   1,2-Dianteisopentadecanoyl-sn-glycerol + UDPglucose ⇌ H+ + Monoglucosyl-1,2 dianteisopentadecanoylglycerol + UDP  (cytosol)
   Genes: ERR2221195.contigs.RAST.CDS.1045

106. anteisopentadecanoyl-UDP-glucosyltransferase (diglucosyl) (AIPDUDPG)
   Monoglucosyl-1,2 dianteisopentadecanoylglycerol + UDPglucose ⇌ Diglucosyl-1,2 dianteisopentadecanoylglycerol + H+ + UDP  (cytosol)
   Genes: ERR2221195.contigs.RAST.CDS.1045

107. apolipoprotein N acyl transferase (APAT), EC 2.3.1.-
   Acetyl-CoA + H2O + 2,3,4,5-Tetrahydrodipicolinate ⇌ N Acetyl L 2 amino 6 oxopimelate + CoA  (cytosol)
   Genes: ERR2221195.contigs.RAST.CDS.2134

108. diacylglycerol kinase (n-C12:0) (DAGK120), EC 2.7.1.107
   1,2-Diacyl-sn-glycerol (didodecanoyl, n-C12:0) + ATP → ADP + H+ + 1,2-didodecanoyl-sn-glycerol 3-phosphate  (cytosol)
   Genes: ERR2221195.contigs.RAST.CDS.839

109. diacylglycerol kinase (n-C14:0) (DAGK140), EC 2.7.1.107
   1,2-Diacyl-sn-glycerol (ditetradecanoyl, n-C14:0) + ATP → ADP + H+ + 1,2-ditetradecanoyl-sn-glycerol 3-phosphate  (cytosol)
   Genes: ERR2221195.contigs.RAST.CDS.839

110. diacylglycerol kinase (n-C14:1) (DAGK141), EC 2.7.1.107
   1,2-Diacyl-sn-glycerol (ditetradec-7-enoyl, n-C14:1) + ATP → ADP + H+ + 1,2-ditetradec-7-enoyl-sn-glycerol 3-phosphate  (cytosol)
   Genes: ERR2221195.contigs.RAST.CDS.839

111. diacylglycerol kinase (n-C16:0) (DAGK160), EC 2.7.1.107
   1,2-Diacyl-sn-glycerol (dihexadecanoyl, n-C16:0) + ATP → ADP + H+ + 1,2-dihexadecanoyl-sn-glycerol 3-phosphate  (cytosol)
   Genes: ERR2221195.contigs.RAST.CDS.839

112. diacylglycerol kinase (n-C16:1) (DAGK161), EC 2.7.1.107
   1,2-Diacyl-sn-glycerol (dihexadec-9-enoyl, n-C16:1) + ATP → ADP + H+ + 1,2-dihexadec-9-enoyl-sn-glycerol 3-phosphate  (cytosol)
   Genes: ERR2221195.contigs.RAST.CDS.839

113. diacylglycerol kinase (n-C18:0) (DAGK180), EC 2.7.1.107
   1,2-Diacyl-sn-glycerol (dioctadecanoyl, n-C18:0) + ATP → ADP + H+ + 1,2-dioctadecanoyl-sn-glycerol 3-phosphate  (cytosol)
   Genes: ERR2221195.contigs.RAST.CDS.839

114. diacylglycerol kinase (n-C18:1) (DAGK181), EC 2.7.1.107
   1,2-Diacyl-sn-glycerol (dioctadec-11-enoyl, n-C18:1) + ATP → ADP + H+ + 1,2-dioctadec-11-enoyl-sn-glycerol 3-phosphate  (cytosol)
   Genes: ERR2221195.contigs.RAST.CDS.839

115. Glycerophosphodiester Phosphodiesterase (Glycerophosphocholine) (GPDDA1), EC 3.1.4.2, 3.1.4.46
   sn-Glycero-3-phosphocholine + H2O → Choline + Glycerol 3-phosphate + H+  (cytosol)
   Genes: (ERR2221195.contigs.RAST.CDS.1086 or ERR2221195.contigs.RAST.CDS.1382 or ERR2221195.contigs.RAST.CDS.594) or (ERR2221195.contigs.RAST.CDS.2657 or ERR2221195.contigs.RAST.CDS.991)

116. anteisoheptadecanoyl-Diacylglycerol kinase (IAHDGK), EC 2.7.1.107
   1,2-Dianteisoheptadecanoyl-sn-glycerol + ATP → ADP + H+ + 1,2-dianteisoheptadecanoyl-sn-glycerol 3-phosphate (14-methyl-hexadecanoyl, anteiso-C17)  (cytosol)
   Genes: ERR2221195.contigs.RAST.CDS.839

117. anteisopentadecanoyl-Diacylglycerol kinase (IAPDGK), EC 2.7.1.107
   1,2-Dianteisopentadecanoyl-sn-glycerol + ATP → ADP + H+ + 1,2-dianteisopentadecanoyl-sn-glycerol 3-phosphate (12-methyl-tetradecanoyl, anteiso-C15)  (cytosol)
   Genes: ERR2221195.contigs.RAST.CDS.839

118. isoheptadecanoyl-Diacylglycerol kinase (IHDGK), EC 2.7.1.107
   1,2-Diisoheptadecanoyl-sn-glycerol + ATP → ADP + H+ + 1,2-diisoheptadecanoyl-sn-glycerol 3-phosphate (15-methyl-hexadecanoyl, iso-C17)  (cytosol)
   Genes: ERR2221195.contigs.RAST.CDS.839

119. isohexadecanoyl-Diacylglycerol kinase (IHXDGK), EC 2.7.1.107
   1,2-Diisohexadecanoyl-sn-glycerol + ATP → ADP + H+ + 1,2-diisohexadecanoyl-sn-glycerol 3-phosphate (14-methyl-pentadecanoyl, iso-C16)  (cytosol)
   Genes: ERR2221195.contigs.RAST.CDS.839

120. isopentadecanoyl-Diacylglycerol kinase (IPDGK), EC 2.7.1.107
   1,2-Diisopentadecanoyl-sn-glycerol + ATP → ADP + H+ + 1,2-diisopentadecanoyl-sn-glycerol 3-phosphate (13-methyl-tetradecanoyl, iso-C15)  (cytosol)
   Genes: ERR2221195.contigs.RAST.CDS.839

121. isotetradecanoyl-Diacylglycerol kinase (ITDGK), EC 2.7.1.107
   1,2-Diisotetradecanoyl-sn-glycerol + ATP → ADP + H+ + 1,2-diisotetradecanoyl-sn-glycerol 3-phosphate (12-methyl-tridecanoyl, iso-C14)  (cytosol)
   Genes: ERR2221195.contigs.RAST.CDS.839

122. Lysophospholipase L1 (2-acylglycerophosphoethanolamine, n-C12:0) (LPLIPAL1E120), EC 3.1.1.5
   1-Acyl-sn-glycero-3-phosphoethanolamine (n-C12:0) + H2O → laurate + sn-Glycero-3-phosphoethanolamine + H+  (cytosol)
   Genes: ERR2221195.contigs.RAST.CDS.505 or ERR2221195.contigs.RAST.CDS.2664 or ERR2221195.contigs.RAST.CDS.2254

123. Glycerophosphodiester phosphodiesterase (Glycerophosphoethanolamine) (GPDDA2), EC 3.1.4.46
   sn-Glycero-3-phosphoethanolamine + H2O → Ethanolamine + Glycerol 3-phosphate + H+  (cytosol)
   Genes: (ERR2221195.contigs.RAST.CDS.1382 or ERR2221195.contigs.RAST.CDS.594 or ERR2221195.contigs.RAST.CDS.1086) or (ERR2221195.contigs.RAST.CDS.991 or ERR2221195.contigs.RAST.CDS.2657)

124. Lysophospholipase L1 (2-acylglycerophosphoethanolamine, n-C14:0) (LPLIPAL1E140), EC 3.1.1.5
   1-Acyl-sn-glycero-3-phosphoethanolamine (n-C14:0) + H2O → sn-Glycero-3-phosphoethanolamine + H+ + tetradecanoate (n-C14:0)  (cytosol)
   Genes: ERR2221195.contigs.RAST.CDS.2254 or ERR2221195.contigs.RAST.CDS.2664 or ERR2221195.contigs.RAST.CDS.505

125. Lysophospholipase L1 (2-acylglycerophosphoethanolamine, n-C14:1) (LPLIPAL1E141), EC 3.1.1.5
   1-Acyl-sn-glycero-3-phosphoethanolamine (n-C14:1) + H2O → sn-Glycero-3-phosphoethanolamine + H+ + tetradecenoate (n-C14:1)  (cytosol)
   Genes: ERR2221195.contigs.RAST.CDS.2254 or ERR2221195.contigs.RAST.CDS.505 or ERR2221195.contigs.RAST.CDS.2664

126. Lysophospholipase L1 (2-acylglycerophosphoethanolamine, n-C16:0) (LPLIPAL1E160), EC 3.1.1.5
   1-Acyl-sn-glycero-3-phosphoethanolamine (n-C16:0) + H2O → sn-Glycero-3-phosphoethanolamine + H+ + Hexadecanoate (n-C16:0)  (cytosol)
   Genes: ERR2221195.contigs.RAST.CDS.2254 or ERR2221195.contigs.RAST.CDS.2664 or ERR2221195.contigs.RAST.CDS.505

127. Lysophospholipase L1 (2-acylglycerophosphoethanolamine, n-C16:1) (LPLIPAL1E161), EC 3.1.1.5
   1-Acyl-sn-glycero-3-phosphoethanolamine (n-C16:1) + H2O → sn-Glycero-3-phosphoethanolamine + H+ + Hexadecenoate (n-C16:1)  (cytosol)
   Genes: ERR2221195.contigs.RAST.CDS.2254 or ERR2221195.contigs.RAST.CDS.2664 or ERR2221195.contigs.RAST.CDS.505

128. Lysophospholipase L1 (2-acylglycerophosphoethanolamine, n-C18:0) (LPLIPAL1E180), EC 3.1.1.5
   1-Acyl-sn-glycero-3-phosphoethanolamine (n-C18:0) + H2O → sn-Glycero-3-phosphoethanolamine + H+ + octadecanoate (n-C18:0)  (cytosol)
   Genes: ERR2221195.contigs.RAST.CDS.2664 or ERR2221195.contigs.RAST.CDS.505 or ERR2221195.contigs.RAST.CDS.2254

129. Lysophospholipase L1 (2-acylglycerophosphoethanolamine, n-C18:1) (LPLIPAL1E181), EC 3.1.1.5
   1-Acyl-sn-glycero-3-phosphoethanolamine (n-C18:1) + H2O → sn-Glycero-3-phosphoethanolamine + H+ + octadecenoate (n-C18:1)  (cytosol)
   Genes: ERR2221195.contigs.RAST.CDS.505 or ERR2221195.contigs.RAST.CDS.2664 or ERR2221195.contigs.RAST.CDS.2254

130. Lysophospholipase L1 (2-acylglycerophosphoglycerol, n-C12:0) (LPLIPAL1G120), EC 3.1.1.5
   1-Acyl-sn-glycero-3-phosphoglycerol (n-C12:0) + H2O → laurate + Glycerophosphoglycerol + H+  (cytosol)
   Genes: ERR2221195.contigs.RAST.CDS.2254 or ERR2221195.contigs.RAST.CDS.2664 or ERR2221195.contigs.RAST.CDS.505

131. Glycerophosphodiester phosphodiesterase (Glycerophosphoglycerol) (GPDDA4), EC 3.1.4.46
   Glycerophosphoglycerol + H2O → Glycerol 3-phosphate + Glycerol + H+  (cytosol)
   Genes: (ERR2221195.contigs.RAST.CDS.1086 or ERR2221195.contigs.RAST.CDS.1382 or ERR2221195.contigs.RAST.CDS.594) or (ERR2221195.contigs.RAST.CDS.2657 or ERR2221195.contigs.RAST.CDS.991)

132. Lysophospholipase L1 (2-acylglycerophosphoglycerol, n-C14:0) (LPLIPAL1G140), EC 3.1.1.5
   1-Acyl-sn-glycero-3-phosphoglycerol (n-C14:0) + H2O → Glycerophosphoglycerol + H+ + tetradecanoate (n-C14:0)  (cytosol)
   Genes: ERR2221195.contigs.RAST.CDS.2664 or ERR2221195.contigs.RAST.CDS.505 or ERR2221195.contigs.RAST.CDS.2254

133. Lysophospholipase L1 (2-acylglycerophosphoglycerol, n-C14:1) (LPLIPAL1G141), EC 3.1.1.5
   1-Acyl-sn-glycero-3-phosphoglycerol (n-C14:1) + H2O → Glycerophosphoglycerol + H+ + tetradecenoate (n-C14:1)  (cytosol)
   Genes: ERR2221195.contigs.RAST.CDS.2254 or ERR2221195.contigs.RAST.CDS.505 or ERR2221195.contigs.RAST.CDS.2664

134. Lysophospholipase L1 (2-acylglycerophosphoglycerol, n-C16:0) (LPLIPAL1G160), EC 3.1.1.5
   1-Acyl-sn-glycero-3-phosphoglycerol (n-C16:0) + H2O → Glycerophosphoglycerol + H+ + Hexadecanoate (n-C16:0)  (cytosol)
   Genes: ERR2221195.contigs.RAST.CDS.505 or ERR2221195.contigs.RAST.CDS.2664 or ERR2221195.contigs.RAST.CDS.2254

135. Lysophospholipase L1 (2-acylglycerophosphoglycerol, n-C16:1) (LPLIPAL1G161), EC 3.1.1.5
   1-Acyl-sn-glycero-3-phosphoglycerol (n-C16:1) + H2O → Glycerophosphoglycerol + H+ + Hexadecenoate (n-C16:1)  (cytosol)
   Genes: ERR2221195.contigs.RAST.CDS.505 or ERR2221195.contigs.RAST.CDS.2664 or ERR2221195.contigs.RAST.CDS.2254

136. Lysophospholipase L1 (2-acylglycerophosphoglycerol, n-C18:0) (LPLIPAL1G180), EC 3.1.1.5
   1-Acyl-sn-glycero-3-phosphoglycerol (n-C18:0) + H2O → Glycerophosphoglycerol + H+ + octadecanoate (n-C18:0)  (cytosol)
   Genes: ERR2221195.contigs.RAST.CDS.505 or ERR2221195.contigs.RAST.CDS.2664 or ERR2221195.contigs.RAST.CDS.2254

137. Lysophospholipase L1 (2-acylglycerophosphoglycerol, n-C18:1) (LPLIPAL1G181), EC 3.1.1.5
   1-Acyl-sn-glycero-3-phosphoglycerol (n-C18:1) + H2O → Glycerophosphoglycerol + H+ + octadecenoate (n-C18:1)  (cytosol)
   Genes: ERR2221195.contigs.RAST.CDS.2254 or ERR2221195.contigs.RAST.CDS.2664 or ERR2221195.contigs.RAST.CDS.505

138. Lysophospholipase L2 (2-acylglycerophosphotidate, n-C12:0) (LPLIPAL2A120), EC 3.1.1.5
   2-dodecanoyl-sn-glycerol 3-phosphate + H2O → laurate + Glycerol 3-phosphate + 2 H+  (cytosol)
   Genes: ERR2221195.contigs.RAST.CDS.505 or ERR2221195.contigs.RAST.CDS.2664 or ERR2221195.contigs.RAST.CDS.2254

139. Lysophospholipase L2 (2-acylglycerophosphotidate, n-C14:0) (LPLIPAL2A140), EC 3.1.1.5
   2-tetradecanoyl-sn-glycerol 3-phosphate + H2O → Glycerol 3-phosphate + 2 H+ + tetradecanoate (n-C14:0)  (cytosol)
   Genes: ERR2221195.contigs.RAST.CDS.505 or ERR2221195.contigs.RAST.CDS.2664 or ERR2221195.contigs.RAST.CDS.2254

140. Lysophospholipase L2 (2-acylglycerophosphotidate, n-C14:1) (LPLIPAL2A141), EC 3.1.1.5
   2-tetradec-7-enoyl-sn-glycerol 3-phosphate + H2O → Glycerol 3-phosphate + 2 H+ + tetradecenoate (n-C14:1)  (cytosol)
   Genes: ERR2221195.contigs.RAST.CDS.2664 or ERR2221195.contigs.RAST.CDS.505 or ERR2221195.contigs.RAST.CDS.2254

141. Lysophospholipase L2 (2-acylglycerophosphotidate, n-C16:0) (LPLIPAL2A160), EC 3.1.1.5
   2-hexadecanoyl-sn-glycerol 3-phosphate + H2O → Glycerol 3-phosphate + 2 H+ + Hexadecanoate (n-C16:0)  (cytosol)
   Genes: ERR2221195.contigs.RAST.CDS.2254 or ERR2221195.contigs.RAST.CDS.2664 or ERR2221195.contigs.RAST.CDS.505

142. Lysophospholipase L2 (2-acylglycerophosphotidate, n-C16:1) (LPLIPAL2A161), EC 3.1.1.5
   2-hexadec-9-enoyl-sn-glycerol 3-phosphate + H2O → Glycerol 3-phosphate + 2 H+ + Hexadecenoate (n-C16:1)  (cytosol)
   Genes: ERR2221195.contigs.RAST.CDS.2254 or ERR2221195.contigs.RAST.CDS.2664 or ERR2221195.contigs.RAST.CDS.505

143. Lysophospholipase L2 (2-acylglycerophosphotidate, n-C18:0) (LPLIPAL2A180), EC 3.1.1.5
   2-octadecanoyl-sn-glycerol 3-phosphate + H2O → Glycerol 3-phosphate + 2 H+ + octadecanoate (n-C18:0)  (cytosol)
   Genes: ERR2221195.contigs.RAST.CDS.505 or ERR2221195.contigs.RAST.CDS.2664 or ERR2221195.contigs.RAST.CDS.2254

144. Lysophospholipase L2 (2-acylglycerophosphotidate, n-C18:1) (LPLIPAL2A181), EC 3.1.1.5
   2-octadec-11-enoyl-sn-glycerol 3-phosphate + H2O → Glycerol 3-phosphate + 2 H+ + octadecenoate (n-C18:1)  (cytosol)
   Genes: ERR2221195.contigs.RAST.CDS.2664 or ERR2221195.contigs.RAST.CDS.505 or ERR2221195.contigs.RAST.CDS.2254

145. Lysophospholipase L2 (2-acylglycerophosphoethanolamine, n-C12:0) (LPLIPAL2E120), EC 3.1.1.5
   2-Acyl-sn-glycero-3-phosphoethanolamine (n-C12:0) + H2O → laurate + sn-Glycero-3-phosphoethanolamine + H+  (cytosol)
   Genes: ERR2221195.contigs.RAST.CDS.2664 or ERR2221195.contigs.RAST.CDS.505 or ERR2221195.contigs.RAST.CDS.2254

146. Lysophospholipase L2 (2-acylglycerophosphoethanolamine, n-C14:0) (LPLIPAL2E140), EC 3.1.1.5
   2-Acyl-sn-glycero-3-phosphoethanolamine (n-C14:0) + H2O → sn-Glycero-3-phosphoethanolamine + H+ + tetradecanoate (n-C14:0)  (cytosol)
   Genes: ERR2221195.contigs.RAST.CDS.2664 or ERR2221195.contigs.RAST.CDS.505 or ERR2221195.contigs.RAST.CDS.2254

147. Lysophospholipase L2 (2-acylglycerophosphoethanolamine, n-C14:1) (LPLIPAL2E141), EC 3.1.1.5
   2-Acyl-sn-glycero-3-phosphoethanolamine (n-C14:1) + H2O → sn-Glycero-3-phosphoethanolamine + H+ + tetradecenoate (n-C14:1)  (cytosol)
   Genes: ERR2221195.contigs.RAST.CDS.505 or ERR2221195.contigs.RAST.CDS.2664 or ERR2221195.contigs.RAST.CDS.2254

148. Lysophospholipase L2 (2-acylglycerophosphoethanolamine, n-C16:0) (LPLIPAL2E160), EC 3.1.1.5
   2-Acyl-sn-glycero-3-phosphoethanolamine (n-C16:0) + H2O → sn-Glycero-3-phosphoethanolamine + H+ + Hexadecanoate (n-C16:0)  (cytosol)
   Genes: ERR2221195.contigs.RAST.CDS.2254 or ERR2221195.contigs.RAST.CDS.505 or ERR2221195.contigs.RAST.CDS.2664

149. Lysophospholipase L2 (2-acylglycerophosphoethanolamine, n-C16:1) (LPLIPAL2E161), EC 3.1.1.5
   2-Acyl-sn-glycero-3-phosphoethanolamine (n-C16:1) + H2O → sn-Glycero-3-phosphoethanolamine + H+ + Hexadecenoate (n-C16:1)  (cytosol)
   Genes: ERR2221195.contigs.RAST.CDS.2254 or ERR2221195.contigs.RAST.CDS.2664 or ERR2221195.contigs.RAST.CDS.505

150. Lysophospholipase L2 (2-acylglycerophosphoethanolamine, n-C18:0) (LPLIPAL2E180), EC 3.1.1.5
   2-Acyl-sn-glycero-3-phosphoethanolamine (n-C18:0) + H2O → sn-Glycero-3-phosphoethanolamine + H+ + octadecanoate (n-C18:0)  (cytosol)
   Genes: ERR2221195.contigs.RAST.CDS.2664 or ERR2221195.contigs.RAST.CDS.505 or ERR2221195.contigs.RAST.CDS.2254

151. Lysophospholipase L2 (2-acylglycerophosphoethanolamine, n-C18:1) (LPLIPAL2E181), EC 3.1.1.5
   2-Acyl-sn-glycero-3-phosphoethanolamine (n-C18:1) + H2O → sn-Glycero-3-phosphoethanolamine + H+ + octadecenoate (n-C18:1)  (cytosol)
   Genes: ERR2221195.contigs.RAST.CDS.2664 or ERR2221195.contigs.RAST.CDS.505 or ERR2221195.contigs.RAST.CDS.2254

152. Lysophospholipase L2 (2-acylglycerophosphoglycerol, n-C12:0) (LPLIPAL2G120), EC 3.1.1.5
   2-Acyl-sn-glycero-3-phosphoglycerol (n-C12:0) + H2O → laurate + Glycerophosphoglycerol + H+  (cytosol)
   Genes: ERR2221195.contigs.RAST.CDS.2664 or ERR2221195.contigs.RAST.CDS.505 or ERR2221195.contigs.RAST.CDS.2254

153. Lysophospholipase L2 (2-acylglycerophosphoglycerol, n-C14:0) (LPLIPAL2G140), EC 3.1.1.5
   2-Acyl-sn-glycero-3-phosphoglycerol (n-C14:0) + H2O → Glycerophosphoglycerol + H+ + tetradecanoate (n-C14:0)  (cytosol)
   Genes: ERR2221195.contigs.RAST.CDS.2254 or ERR2221195.contigs.RAST.CDS.2664 or ERR2221195.contigs.RAST.CDS.505

154. Lysophospholipase L2 (2-acylglycerophosphoglycerol, n-C14:1) (LPLIPAL2G141), EC 3.1.1.5
   2-Acyl-sn-glycero-3-phosphoglycerol (n-C14:1) + H2O → Glycerophosphoglycerol + H+ + tetradecenoate (n-C14:1)  (cytosol)
   Genes: ERR2221195.contigs.RAST.CDS.2254 or ERR2221195.contigs.RAST.CDS.505 or ERR2221195.contigs.RAST.CDS.2664

155. Lysophospholipase L2 (2-acylglycerophosphoglycerol, n-C16:0) (LPLIPAL2G160), EC 3.1.1.5
   2-Acyl-sn-glycero-3-phosphoglycerol (n-C16:0) + H2O → Glycerophosphoglycerol + H+ + Hexadecanoate (n-C16:0)  (cytosol)
   Genes: ERR2221195.contigs.RAST.CDS.2664 or ERR2221195.contigs.RAST.CDS.505 or ERR2221195.contigs.RAST.CDS.2254

156. Lysophospholipase L2 (2-acylglycerophosphoglycerol, n-C16:1) (LPLIPAL2G161), EC 3.1.1.5
   2-Acyl-sn-glycero-3-phosphoglycerol (n-C16:1) + H2O → Glycerophosphoglycerol + H+ + Hexadecenoate (n-C16:1)  (cytosol)
   Genes: ERR2221195.contigs.RAST.CDS.2254 or ERR2221195.contigs.RAST.CDS.505 or ERR2221195.contigs.RAST.CDS.2664

157. Lysophospholipase L2 (2-acylglycerophosphoglycerol, n-C18:0) (LPLIPAL2G180), EC 3.1.1.5
   2-Acyl-sn-glycero-3-phosphoglycerol (n-C18:0) + H2O → Glycerophosphoglycerol + H+ + octadecanoate (n-C18:0)  (cytosol)
   Genes: ERR2221195.contigs.RAST.CDS.2664 or ERR2221195.contigs.RAST.CDS.505 or ERR2221195.contigs.RAST.CDS.2254

158. Lysophospholipase L2 (2-acylglycerophosphoglycerol, n-C18:1) (LPLIPAL2G181), EC 3.1.1.5
   2-Acyl-sn-glycero-3-phosphoglycerol (n-C18:1) + H2O → Glycerophosphoglycerol + H+ + octadecenoate (n-C18:1)  (cytosol)
   Genes: ERR2221195.contigs.RAST.CDS.505 or ERR2221195.contigs.RAST.CDS.2664 or ERR2221195.contigs.RAST.CDS.2254